# Galactose metabolism - Tenericutes bacterium MZ-XQ
KEGG pathway tbz00052
Organism: Tenericutes bacterium MZ-XQ (Prokaryotes > Bacteria > Mycoplasmatota > unclassified Tenericutes)
Derived from the reference map by orthology, which does not show that the pathway is active here.
Class: Metabolism > Carbohydrate metabolism

Galactose degradation, Leloir pathway, galactose => alpha-D-glucose-1P (module M00632, complete in this genome):
1. D-Galactose <=> alpha-D-Galactose (R10619, EC 5.1.3.3). Catalysed by aldose 1-epimerase: BK011_05780.
2. alpha-D-Galactose => alpha-D-Galactose 1-phosphate. ATP + alpha-D-Galactose <=> ADP + alpha-D-Galactose 1-phosphate (R01092, EC 2.7.1.6). Catalysed by galactokinase: BK011_08650.
3. alpha-D-Galactose 1-phosphate + UDP-glucose <=> UDP-alpha-D-galactose + D-Glucose 1-phosphate. UDP-glucose + alpha-D-Galactose 1-phosphate <=> D-Glucose 1-phosphate + UDP-alpha-D-galactose (R00955, EC 2.7.7.12). Catalysed by UDPglucose--hexose-1-phosphate uridylyltransferase: BK011_08655.
4. UDP-alpha-D-galactose <=> UDP-glucose. UDP-glucose <=> UDP-alpha-D-galactose (R00291, EC 5.1.3.2). Catalysed by UDP-glucose 4-epimerase: BK011_01950.

Further reactions:
D-Tagatose 6-phosphate <=> D-Tagatose 1,6-bisphosphate. D-Tagatose 6-phosphate + ATP <=> D-Tagatose 1,6-bisphosphate + ADP (R03236, EC 2.7.1.11). Catalysed by 6-phosphofructokinase 1: BK011_04805; ATP-dependent phosphofructokinase / diphosphate-dependent phosphofructokinase: BK011_04810.
D-Tagatose 6-phosphate <=> D-Tagatose 1,6-bisphosphate. CTP + D-Tagatose 6-phosphate <=> CDP + D-Tagatose 1,6-bisphosphate (R03237, EC 2.7.1.11). Catalysed by 6-phosphofructokinase 1: BK011_04805.
D-Tagatose 6-phosphate <=> D-Tagatose 1,6-bisphosphate. UTP + D-Tagatose 6-phosphate <=> UDP + D-Tagatose 1,6-bisphosphate (R03238, EC 2.7.1.11). Catalysed by 6-phosphofructokinase 1: BK011_04805.
D-Tagatose 6-phosphate <=> D-Tagatose 1,6-bisphosphate. ITP + D-Tagatose 6-phosphate <=> IDP + D-Tagatose 1,6-bisphosphate (R03239, EC 2.7.1.11). Catalysed by 6-phosphofructokinase 1: BK011_04805.
Lactose => alpha-D-Glucose + D-Galactose. Lactose + H2O <=> alpha-D-Glucose + D-Galactose (R01678, EC 3.2.1.23). Catalysed by beta-galactosidase: BK011_00795.
alpha-D-Glucose <=> alpha-D-Glucose 6-phosphate. ATP + alpha-D-Glucose <=> ADP + alpha-D-Glucose 6-phosphate (R01786, EC 2.7.1.2). Catalysed by glucokinase: BK011_01070.
Galactan => D-Galactose. Galactan + H2O <=> D-Galactose + Galactan (R01105, EC 3.2.1.23). Catalysed by beta-galactosidase: BK011_00795; beta-galactosidase: BK011_09325, BK011_09420.
alpha-D-Galactosyl-(1->3)-1D-myo-inositol <=> D-Galactose + myo-Inositol. alpha-D-Galactosyl-(1->3)-1D-myo-inositol + H2O <=> myo-Inositol + D-Galactose (R01194, EC 3.2.1.22). Catalysed by alpha-galactosidase: BK011_00790.
Raffinose => Sucrose. Raffinose + H2O <=> D-Galactose + Sucrose (R01103, EC 3.2.1.22). Catalysed by alpha-galactosidase: BK011_00790.
Sucrose => D-Glucose + D-Fructose. Sucrose + H2O <=> D-Fructose + D-Glucose (R00801, EC 3.2.1.10). Catalysed by oligo-1,6-glucosidase: BK011_00785, BK011_07385.
Melibiose => D-Galactose + D-Glucose. Melibiose + H2O <=> D-Galactose + D-Glucose (R01101, EC 3.2.1.22). Catalysed by alpha-galactosidase: BK011_00790.
Stachyose => D-Galactose + Raffinose. Stachyose + H2O <=> Raffinose + D-Galactose (R03634, EC 3.2.1.22). Catalysed by alpha-galactosidase: BK011_00790.
D-Gal alpha 1->6D-Gal alpha 1->6D-Glucose => Melibiose + D-Galactose. D-Gal alpha 1->6D-Gal alpha 1->6D-Glucose + H2O <=> D-Galactose + Melibiose (R05549, EC 3.2.1.22). Catalysed by alpha-galactosidase: BK011_00790.
D-Glucose 1-phosphate <=> UDP-glucose. UTP + D-Glucose 1-phosphate <=> Diphosphate + UDP-glucose (R00289, EC 2.7.7.9). Catalysed by UTP--glucose-1-phosphate uridylyltransferase: BK011_00070.
D-Glucose 1-phosphate <=> alpha-D-Glucose 6-phosphate (R00959, EC 5.4.2.2). Catalysed by phosphoglucomutase: BK011_05115.
3-beta-D-Galactosyl-sn-glycerol <=> Glycerol + D-Galactose. 3-beta-D-Galactosyl-sn-glycerol + H2O <=> D-Galactose + Glycerol (R01104, EC 3.2.1.22). Catalysed by alpha-galactosidase: BK011_00790.
Epimelibiose <=> D-Mannose + D-Galactose. Epimelibiose + H2O <=> D-Mannose + D-Galactose (R01329, EC 3.2.1.22). Catalysed by alpha-galactosidase: BK011_00790.
Melibiitol <=> D-Sorbitol + D-Galactose. Melibiitol + H2O <=> D-Sorbitol + D-Galactose (R02926, EC 3.2.1.22). Catalysed by alpha-galactosidase: BK011_00790.

Modules complete in this genome:
Galactose degradation, Leloir pathway, galactose => alpha-D-glucose-1P (M00632)
UDP-Gal biosynthesis, Gal => UDP-Gal (M00554)
